Fructose and mannose metabolism in Prauserella rugosa NRRL B 2295
Subsystem of EMBL GEMs Prauserella rugosa NRRL B 2295, a genome-scale metabolic model of Prauserella rugosa NRRL B 2295. It holds 3 reactions and 4 genes.
The model file names no subsystems; reactions are grouped by the subsystem or pathway that their identifiers have in BiGG, VMH, KEGG or MetaCyc, so a group may be only a fragment of its pathway.

1. Mannose 1 phosphate guanylyltransferase (MAN1PT), EC 2.7.7.13
   GTP + H+ + D-Mannose 1-phosphate => GDP-D-mannose + Diphosphate  (cytosol)
   Genes: WP_030533264.1

2. L-rhamnose transport via proton symport (RMNt)
   H+ [extracellular space] + L-Rhamnose [extracellular space] => H+ [cytosol] + L-Rhamnose [cytosol]
   Genes: WP_036876247.1

3. D sorbitol dehydrogenase  D fructose producing (SBTD_D2), EC 1.1.1.15
   Nicotinamide adenine dinucleotide + D-Sorbitol => D-Fructose + H+ + Nicotinamide adenine dinucleotide - reduced  (cytosol)
   Genes: WP_030533533.1 or WP_030533726.1